Valine, leucine and isoleucine biosynthesis - Parvularcula bermudensis
KEGG pathway pbr00290
Organism: Parvularcula bermudensis (Prokaryotes > Bacteria > Alphaproteobacteria > Parvularcula)
The steps and any description are KEGG's general ones. This genome's genes are matched to them by orthology.
Only part of this genome's gene assignments is listed here.
Class: Metabolism > Amino acid metabolism

[Valine/isoleucine biosynthesis, pyruvate => valine / 2-oxobutanoate => isoleucine (module M00019, complete in this genome)]
Step 1: Pyruvate => (S)-2-Acetolactate. (S)-2-Acetolactate + CO2 <=> 2 Pyruvate (R00226, EC 2.2.1.6). Catalysed by acetolactate synthase I/II/III large subunit: PB2503_06227, PB2503_06322; acetolactate synthase I/III small subunit: PB2503_06317.
Step 2: (S)-2-Acetolactate <=> 3-Hydroxy-3-methyl-2-oxobutanoic acid (R05071, EC 1.1.1.86). Catalysed by ketol-acid reductoisomerase: PB2503_06327.
Step 3: 3-Hydroxy-3-methyl-2-oxobutanoic acid <=> (R)-2,3-Dihydroxy-3-methylbutanoate. (R)-2,3-Dihydroxy-3-methylbutanoate + NADP+ <=> 3-Hydroxy-3-methyl-2-oxobutanoic acid + NADPH + H+ (R04440, EC 1.1.1.86). Catalysed by ketol-acid reductoisomerase: PB2503_06327.
* Alternative to steps 2-3: (S)-2-Acetolactate => (R)-2,3-Dihydroxy-3-methylbutanoate. (R)-2,3-Dihydroxy-3-methylbutanoate + NADP+ <=> (S)-2-Acetolactate + NADPH + H+ (R04439, EC 1.1.1.86). Catalysed by ketol-acid reductoisomerase: PB2503_06327.
Step 4: (R)-2,3-Dihydroxy-3-methylbutanoate => 3-Methyl-2-oxobutanoic acid. (R)-2,3-Dihydroxy-3-methylbutanoate <=> 3-Methyl-2-oxobutanoic acid + H2O (R04441, EC 4.2.1.9). Catalysed by dihydroxy-acid dehydratase: PB2503_06332.
Step 5: 3-Methyl-2-oxobutanoic acid => L-Valine. L-Valine + 2-Oxoglutarate <=> 3-Methyl-2-oxobutanoic acid + L-Glutamate (R01214, EC 2.6.1.42). Catalysed by branched-chain amino acid aminotransferase: PB2503_09664, PB2503_11444.
Step 6: New starting compound: 2-Oxobutanoate => (S)-2-Aceto-2-hydroxybutanoate. Pyruvate + 2-Oxobutanoate <=> (S)-2-Aceto-2-hydroxybutanoate + CO2 (R08648, EC 2.2.1.6). Catalysed by acetolactate synthase I/II/III large subunit: PB2503_06227, PB2503_06322; acetolactate synthase I/III small subunit: PB2503_06317.
Step 7: (S)-2-Aceto-2-hydroxybutanoate <=> (R)-3-Hydroxy-3-methyl-2-oxopentanoate (R05069, EC 1.1.1.86). Catalysed by ketol-acid reductoisomerase: PB2503_06327.
Step 8: (R)-3-Hydroxy-3-methyl-2-oxopentanoate <=> (R)-2,3-Dihydroxy-3-methylpentanoate. (R)-2,3-Dihydroxy-3-methylpentanoate + NADP+ <=> (R)-3-Hydroxy-3-methyl-2-oxopentanoate + NADPH + H+ (R05068, EC 1.1.1.86). Catalysed by ketol-acid reductoisomerase: PB2503_06327.
Step 9: (R)-2,3-Dihydroxy-3-methylpentanoate => (S)-3-Methyl-2-oxopentanoic acid. (R)-2,3-Dihydroxy-3-methylpentanoate <=> (S)-3-Methyl-2-oxopentanoic acid + H2O (R05070, EC 4.2.1.9). Catalysed by dihydroxy-acid dehydratase: PB2503_06332.
Step 10: (S)-3-Methyl-2-oxopentanoic acid => L-Isoleucine. L-Isoleucine + 2-Oxoglutarate <=> (S)-3-Methyl-2-oxopentanoic acid + L-Glutamate (R02199, EC 2.6.1.42). Catalysed by branched-chain amino acid aminotransferase: PB2503_09664, PB2503_11444.

[Leucine biosynthesis, 2-oxoisovalerate => 2-oxoisocaproate (module M00432, complete in this genome)]
Step 1: 3-Methyl-2-oxobutanoic acid + Acetyl-CoA => alpha-Isopropylmalate. alpha-Isopropylmalate + CoA <=> Acetyl-CoA + 3-Methyl-2-oxobutanoic acid + H2O (R01213, EC 2.3.3.13). Catalysed by 2-isopropylmalate synthase: PB2503_06307.
Step 2: alpha-Isopropylmalate <=> (2R,3S)-3-Isopropylmalate. alpha-Isopropylmalate <=> 2-Isopropylmaleate + H2O (R03968, EC 4.2.1.33). Catalysed by 3-isopropylmalate/(R)-2-methylmalate dehydratase large subunit: PB2503_06302; 3-isopropylmalate/(R)-2-methylmalate dehydratase small subunit: PB2503_06297. Then: (2R,3S)-3-Isopropylmalate <=> 2-Isopropylmaleate + H2O (R04001, EC 4.2.1.33). Catalysed by 3-isopropylmalate/(R)-2-methylmalate dehydratase large subunit: PB2503_06302; 3-isopropylmalate/(R)-2-methylmalate dehydratase small subunit: PB2503_06297.
Step 3: (2R,3S)-3-Isopropylmalate => 4-Methyl-2-oxopentanoate. (2R,3S)-3-Isopropylmalate + NAD+ <=> (2S)-2-Isopropyl-3-oxosuccinate + NADH + H+ (R04426, EC 1.1.1.85). Catalysed by 3-isopropylmalate dehydrogenase: PB2503_06292. Then: 4-Methyl-2-oxopentanoate + CO2 <=> (2S)-2-Isopropyl-3-oxosuccinate (R01652). Non-enzymatic.

[Isoleucine biosynthesis, pyruvate => 2-oxobutanoate (module M00535, partly present)]
Step 1: Pyruvate => (R)-2-Methylmalate. Reaction R07399.
Step 2: (R)-2-Methylmalate => 2-Methylmaleate. (R)-2-Methylmalate <=> 2-Methylmaleate + H2O (R03896, EC 4.2.1.35). Catalysed by 3-isopropylmalate/(R)-2-methylmalate dehydratase large subunit: PB2503_06302; 3-isopropylmalate/(R)-2-methylmalate dehydratase small subunit: PB2503_06297.
Step 3: 2-Methylmaleate => D-erythro-3-Methylmalate. 2-Methylmaleate + H2O <=> D-erythro-3-Methylmalate (R03898, EC 4.2.1.35). Catalysed by 3-isopropylmalate/(R)-2-methylmalate dehydratase large subunit: PB2503_06302; 3-isopropylmalate/(R)-2-methylmalate dehydratase small subunit: PB2503_06297.
Step 4: D-erythro-3-Methylmalate => 2-Oxobutanoate. 2-Oxobutanoate + CO2 + NADH + H+ <=> D-erythro-3-Methylmalate + NAD+ (R00994, EC 1.1.1.85). Catalysed by 3-isopropylmalate dehydrogenase: PB2503_06292.

[Further reactions]
* L-Threonine => 2-Oxobutanoate. L-Threonine <=> 2-Oxobutanoate + Ammonia (R00996, EC 4.3.1.19). Catalysed by threonine dehydratase: PB2503_04782, PB2503_06312.
* L-Leucine <=> 4-Methyl-2-oxopentanoate. L-Leucine + 2-Oxoglutarate <=> 4-Methyl-2-oxopentanoate + L-Glutamate (R01090, EC 2.6.1.42). Catalysed by branched-chain amino acid aminotransferase: PB2503_09664, PB2503_11444.

[Modules complete in this genome]
* Valine/isoleucine biosynthesis, pyruvate => valine / 2-oxobutanoate => isoleucine (M00019)
* Isoleucine biosynthesis, threonine => 2-oxobutanoate => isoleucine (M00570)
* Leucine biosynthesis, 2-oxoisovalerate => 2-oxoisocaproate (M00432)
